A KEGG organism pathway
Organism: Desulfurococcus mucosus (Prokaryotes > Archaea > Thermoproteota > Desulfurococcus)
Genes are placed on KEGG's reference pathway by orthology. The organism may not use every step.
Only part of this genome's gene assignments is listed here.

[Reactions]
  UDP-alpha-D-galactose <=> UDP-glucose. UDP-glucose <=> UDP-alpha-D-galactose (R00291, EC 5.1.3.2). Catalysed by UDP-glucose 4-epimerase: Desmu_0643.
  alpha-D-Glucose <=> alpha-D-Glucose 6-phosphate. ATP + alpha-D-Glucose <=> ADP + alpha-D-Glucose 6-phosphate (R01786, EC 2.7.1.2). Catalysed by glucokinase: Desmu_0595.
  D-Glucose 1-phosphate <=> alpha-D-Glucose 6-phosphate (R00959, EC 5.4.2.2). Catalysed by phosphomannomutase / phosphoglucomutase: Desmu_0154.

This pathway is Galactose metabolism - Desulfurococcus mucosus.
KEGG pathway dmu00052
Class: Metabolism > Carbohydrate metabolism
